Oxidative Phosphorylation in Rickettsia helvetica C9P9
Subsystem of EMBL GEMs Rickettsia helvetica C9P9, a genome-scale metabolic model of Rickettsia helvetica C9P9. It holds 8 reactions and 8 genes.
The model file names no subsystems; reactions are grouped by the subsystem or pathway that their identifiers have in BiGG, VMH, KEGG or MetaCyc, so a group may be only a fragment of its pathway.

1. Calcium transport via ABC system, EC 3.6.3.8
   ATP [cytosol] + H2O [cytosol] + Calcium [extracellular space] → ADP [cytosol] + Calcium [cytosol] + H+ [cytosol] + Phosphate [cytosol]

2. Cytochrome oxidase bd (ubiquinol-8: 2 protons) (periplasm)
   2 H+ [cytosol] + 0.5 O2 [cytosol] + Ubiquinol-8 [cytosol] → H2O [cytosol] + Ubiquinone-8 [cytosol] + 2 H+ [periplasm]
   Genes: WP_010423624.1 and WP_010423625.1

3. NADH dehydrogenase (ubiquinone-8 )
   H+ + NADH + Ubiquinone-8 → NAD+ + Ubiquinol-8  (cytosol)
   Genes: WP_010422225.1

4. NAD transhydrogenase, EC 1.6.1.3
   NAD+ + NADPH → NADH + NADP+  (cytosol)
   Genes: WP_010420437.1 and WP_010420892.1

5. NAD(P) transhydrogenase, EC 1.6.1.1
   NADH [cytosol] + NADP+ [cytosol] + 2 H+ [extracellular space] → 2 H+ [cytosol] + NAD+ [cytosol] + NADPH [cytosol]
   Genes: WP_010420437.1 and WP_010420892.1

6. NAD(P) transhydrogenase (periplasm), EC 1.6.1.1
   NADH [cytosol] + NADP+ [cytosol] + 2 H+ [periplasm] → 2 H+ [cytosol] + NAD+ [cytosol] + NADPH [cytosol]
   Genes: WP_010420437.1 and WP_010420892.1

7. Trimethylamine N-oxide reductase (demethylmenaquinol 8)
   2-Demethylmenaquinol 8 [cytosol] + H+ [extracellular space] + Trimethylamine N-oxide [extracellular space] → 2-Demethylmenaquinone 8 [cytosol] + H2O [extracellular space] + Trimethylamine [extracellular space]

8. Thioredoxin reductase (NADPH), EC 1.8.1.9
   H+ + NADPH + Oxidized thioredoxin → NADP+ + Reduced thioredoxin  (cytosol)
   Genes: WP_010423075.1 or WP_010423115.1 or (WP_010420792.1 and WP_010423115.1)

Genes: WP_010423624.1, WP_010423625.1, WP_010422225.1, WP_010420437.1, WP_010420892.1, WP_010423075.1, WP_010423115.1, WP_010420792.1